CTP biosynthesis via de novo pathway in Klebsiella pneumoniae subsp. ozaenae

Class: Pyrimidine metabolism. Proteins placed by automatic annotation (unreviewed entries).

Sub-pathway: UDP from UMP (UMPK route)
Step 1 of 1: UMP kinase (EC 2.7.4.22). Genes: pyrH (NCTC5050_06489, A0A378C2U6)
  UMP + ATP = UDP + ADP [RHEA:24400]

Sub-pathway: CTP from UDP
Step 2 of 2: CTP synthase (glutamine hydrolyzing) (EC 6.3.4.2). Genes: pyrG_1 (NCTC5050_00842, A0A377Z6F6), pyrG_2 (NCTC5050_01914, A0A377ZDG7)
  UTP + L-glutamine + ATP + H2O = CTP + L-glutamate + ADP + phosphate + 2 H(+) [RHEA:26426]
